Isopentenyl diphosphate biosynthesis via mevalonate pathway in Methanofollis formosanus

Class: Isoprenoid biosynthesis. Proteins placed by automatic annotation (unreviewed entries).

Sub-pathway: isopentenyl diphosphate from (R)-mevalonate
Step 1 of 3: mevalonate kinase (EC 2.7.1.36). Genes: mvk (E2N92_09765, A0A8G1EGC7)
  (R)-mevalonate + ATP = (R)-5-phosphomevalonate + ADP + H(+) [RHEA:17065]
